Organism: Photobacterium jeanii. Proteins placed by automatic annotation (unreviewed entries).

Member: N-acetylmuramic acid 6-phosphate etherase (EC 4.2.1.126). Genes: murQ (A3K86_20205, A0A178K1X0)
  N-acetyl-D-muramate 6-phosphate + H2O = N-acetyl-D-glucosamine 6-phosphate + (R)-lactate [RHEA:26410]

Pathway: N-acetylmuramate degradation (amino-sugar metabolism) in Photobacterium jeanii.
